AMP biosynthesis via salvage pathway in Leptotrichia trevisanii

Class: Purine metabolism. Proteins placed by automatic annotation (unreviewed entries).

Sub-pathway: AMP from ADP
Step 1 of 1: adenylate kinase (EC 2.7.4.3). Genes: adk (JMUB3870_0353, A0A510KI78)
  AMP + ATP = 2 ADP [RHEA:12973]

Sub-pathway: AMP from adenine
Step 1 of 1: adenine phosphoribosyltransferase (EC 2.4.2.7). Genes: apt (JMUB3870_2336, A0A510KUH7)
  AMP + diphosphate = 5-phospho-alpha-D-ribose 1-diphosphate + adenine [RHEA:16609]
